Pathway: Lysine degradation - Cyanobium gracile
KEGG pathway cgc00310
Organism: Cyanobium gracile (Prokaryotes > Bacteria > Cyanobacteriota > Cyanobium)
Genes are placed on KEGG's reference pathway by orthology. The organism may not use every step.
Class: Metabolism > Amino acid metabolism

[Reactions]
- Enzyme N6-(dihydrolipoyl)lysine => Enzyme N6-(lipoyl)lysine. Enzyme N6-(dihydrolipoyl)lysine + NAD+ <=> Enzyme N6-(lipoyl)lysine + NADH + H+ (R07618, EC 1.8.1.4). Catalysed by dihydrolipoyl dehydrogenase: Cyagr_1333.
- 4-Trimethylammoniobutanal => 4-Trimethylammoniobutanoate. 4-Trimethylammoniobutanal + NAD+ + H2O <=> 4-Trimethylammoniobutanoate + NADH + H+ (R03283, EC 1.2.1.3). Catalysed by aldehyde dehydrogenase (NAD+): Cyagr_2982.
